Heparan sulfate biosynthesis in Aotus nancymaae

Class: Glycan metabolism. Proteins placed by automatic annotation (unreviewed entries).

Member: [heparan sulfate]-glucosamine N-sulfotransferase (EC 2.8.2.8). Genes: ENSANAG00000029326.1 (A0A2K5DQL4)
  alpha-D-glucosaminyl-[heparan sulfate](n) + 3'-phosphoadenylyl sulfate = N-sulfo-alpha-D-glucosaminyl-[heparan sulfate](n) + adenosine 3',5'-bisphosphate + 2 H(+) [RHEA:21980]
Member: protein xylosyltransferase (EC 2.4.2.26). Genes: ENSANAG00000020010.1 (A0A2K5C5V0), ENSANAG00000021088.1 (A0A2K5CBF9)
  L-seryl-[protein] + UDP-alpha-D-xylose = 3-O-(beta-D-xylosyl)-L-seryl-[protein] + UDP + H(+) [RHEA:50192]
Other members. Genes: ENSANAG00000012345.1 (A0A2K5BYQ2), ENSANAG00000035245.1 (A0A2K5EQD2), ENSANAG00000036048.1 (A0A2K5EV60)
